Ascorbate and aldarate metabolism - Virgibacillus phasianinus
KEGG pathway vil00053
Organism: Virgibacillus phasianinus (Prokaryotes > Bacteria > Bacilli > Virgibacillus)
Genes are placed on KEGG's reference pathway by orthology. The organism may not use every step.
Class: Metabolism > Carbohydrate metabolism

Reactions:
- UDP-glucuronate <=> UDP-D-galacturonate (R01385, EC 5.1.3.6). Catalysed by UDP-glucuronate 4-epimerase: CFK37_08990.
- D-Glucuronolactone <=> D-Glucarate. D-Glucuronolactone + NAD+ + 2 H2O <=> D-Glucarate + NADH + H+ (R02957, EC 1.2.1.3). Catalysed by aldehyde dehydrogenase (NAD+): CFK37_01210, CFK37_09170, CFK37_09310, CFK37_09525, CFK37_14465.
- 2,5-Dioxopentanoate <=> 2-Oxoglutarate. 2,5-Dioxopentanoate + NADP+ + H2O <=> 2-Oxoglutarate + NADPH + H+ (R00264, EC 1.2.1.3). Catalysed by aldehyde dehydrogenase (NAD+): CFK37_01210, CFK37_09170, CFK37_09310, CFK37_09525, CFK37_14465.

Compounds on the reference map, across all species:
Pyruvate; 2-Oxoglutarate; UDP-glucose; Ascorbate; GDP-mannose; myo-Inositol; UDP-glucuronate; D-Glucuronate; D-Arabinose; D-Xylulose 5-phosphate; L-Arabinose; D-Galacturonate; 2,5-Dioxopentanoate; L-Arabinonate; D-Tagaturonate; UDP-D-galacturonate; 3-Dehydro-L-gulonate; D-Arabinono-1,4-lactone; 5-Dehydro-4-deoxy-D-glucarate; 2-Dehydro-3-deoxy-L-arabinonate; L-Gulonate; D-Glucarate; D-Arabinonate; D-Galactarate; L-Gulono-1,4-lactone; Monodehydroascorbate; L-Ribulose 5-phosphate; L-Arabinono-1,4-lactone; L-Galactono-1,4-lactone; 2-Hydroxy-3-oxopropanoate; Threonate; L-Galactose; GDP-L-galactose; D-Glucuronolactone; beta-D-Glucuronoside; 3-Dehydro-L-threonate; L-xylo-Hexulonolactone; L-Xylulose 5-phosphate; 2-Dehydro-3-deoxy-D-xylonate; 2-Dehydro-3-deoxy-D-glucarate; 1-Phospho-alpha-D-galacturonate; (4R,5S)-4,5,6-Trihydroxy-2,3-dioxohexanoate; D-Glucuronate 1-phosphate; L-Xylonate; L-Lyxonate; Dehydroascorbate; Dehydro-D-arabinono-1,4-lactone; 3-Dehydro-L-gulonate 6-phosphate; L-Gulose; L-Gulose 1-phosphate; GDP-L-gulose; beta-L-Galactose 1-phosphate; L-Galactonate; L-Ascorbate 6-phosphate; D-Galactaro-1,5-lactone; D-Galactaro-1,4-lactone; L-Galactono-1,5-lactone

Related pathways:
- Citrate cycle (TCA cycle); Pentose and glucuronate interconversions; Fructose and mannose metabolism; Amino sugar and nucleotide sugar metabolism; Glyoxylate and dicarboxylate metabolism
